Organism: Thermanaerosceptrum fracticalcis DRI-13, genome GCF_000746025.2 (Clostridia); 8 of 12 orthologous groups of one pathway present.

- RlmH, 23S rRNA pseudoU1915 N3-methylase RlmH (COG1576; EC 2.1.1.177): BR63_RS12910 (WP_034426241.1, 159 aa)
- RlmK, 23S rRNA G2069 N7-methylase RlmK or C1962 C5-methylase RlmI (COG1092; EC 2.1.1.264): BR63_RS08605 (WP_034422537.1, 392 aa)
- RlmL, 23S rRNA G2445 N2-methylase RlmL (COG0116; EC 2.1.1.173): BR63_RS10520 (WP_034420062.1, 382 aa)
- RlmN, 23S rRNA A2503 and tRNA A37 adenine C2-methylase RlmN (COG0820; EC 2.1.1.192): BR63_RS06480 (WP_051965999.1, 359 aa)
- RlhA, 23S rRNA C2501 and tRNA U34 5'-hydroxylation protein RlhA/YrrN/YrrO (COG0826): BR63_RS02435 (WP_034422770.1, 847 aa), BR63_RS02750 (WP_034421707.1, 415 aa)
- RluA, 23S rRNA- or tRNA-specific pseudouridine synthase RluA (COG0564; EC 5.4.99.28;EC 5.4.99.29): BR63_RS06800 (WP_034424418.1, 308 aa), BR63_RS17700 (WP_034424741.1, 303 aa)
- MrnC, 23S rRNA maturation mini-RNase III (COG1939; EC 3.1.26.-): BR63_RS14750 (WP_034425111.1, 131 aa)
- YhaM, 23S rRNA maturation 3'-5' exoribonuclease YhaM (COG3481): BR63_RS03260 (WP_034423044.1, 307 aa), BR63_RS03655 (WP_034424783.1, 314 aa)
Not found in this genome: RlmE (COG0293), RlmF (COG3129), RlmJ (COG2961), RlmM (COG2933)

Pathway or system: 23S rRNA modification.
